Guanine degradation in Oribacterium parvum ACB1

Class: Purine metabolism. Proteins placed by automatic annotation (unreviewed entries).

Other members. Genes: HMPREF9625_01727 (G9WQU4)
